Protein biosynthesis > translation elongation
Durio zibethinus, MapMan bin assignment (PLAZA 5.0)

Identifier: 17.5
Parent bin: Protein biosynthesis
Child terms with annotated genes: Protein biosynthesis > translation elongation > eEF1 aminoacyl-tRNA binding factor activity (18); Protein biosynthesis > translation elongation > eEF2 mRNA-translocation factor activity (15); Protein biosynthesis > translation elongation > eEF5 poly-P/G elongation factor activity (9)

Protein biosynthesis > translation elongation > eEF1 aminoacyl-tRNA binding factor activity (18):
- Duzib052G0840
- Duzib068G0253
- Duzib093G1503
- Duzib106G1026
- Duzib106G1492
- Duzib114G0009
- Duzib114G0116
- Duzib128G0666
- Duzib128G1512
- Duzib128G1527
- Duzib132G0404
- Duzib132G0768
- Duzib150G0472
- Duzib168G0185
- Duzib168G0638
- Duzib170G0761
- Duzib205G0805
- Duzib248G1016

Protein biosynthesis > translation elongation > eEF2 mRNA-translocation factor activity (15):
Duzib084G0701, Duzib093G0968, Duzib093G1781, Duzib106G1915, Duzib116G0248, Duzib128G1643, Duzib132G0113, Duzib150G0501, Duzib168G1050, Duzib170G0546, Duzib177G0384, Duzib187G1701, Duzib205G0052, Duzib248G0815, Duzib268G0503

Protein biosynthesis > translation elongation > eEF5 poly-P/G elongation factor activity (9):
- Duzib068G1293
- Duzib114G0142
- Duzib138G1605
- Duzib168G1395
- Duzib187G1984
- Duzib205G1861
- Duzib248G0022
- Duzib251G0601
- Duzib268G1661
